Organism: Secale cereale
Source: MapMan bin assignment (PLAZA 5.0)

Genes assigned to this bin (1):
- GWHGASIY031064

MapMan bin: Protein translocation > nucleus > nucleocytoplasmic transport > nuclear pore complex (NPC) > outer ring > scaffold nucleoporin (NUP160)
Identifier: 23.5.1.1.1.1
Parent bin: Protein translocation > nucleus > nucleocytoplasmic transport > nuclear pore complex (NPC) > outer ring
